Triacylglycerol biosynthesis in Kribbella jiaozuonensis

Class: Glycerolipid metabolism. Proteins placed by automatic annotation (unreviewed entries).

Member: diacylglycerol O-acyltransferase (EC 2.3.1.20). Genes: FDA38_28930 (A0A4U3LL08), FDA38_25150 (A0A4U3LRM2), FDA38_05950 (A0A4U3M0X7)
  an acyl-CoA + a 1,2-diacyl-sn-glycerol = a triacyl-sn-glycerol + CoA [RHEA:10868]
